# Pantothenate and CoA biosynthesis - Loigolactobacillus coryniformis subsp. torquens
KEGG pathway lcy00770
Organism: Loigolactobacillus coryniformis subsp. torquens (Prokaryotes > Bacteria > Bacilli > Loigolactobacillus)
Genes are placed on KEGG's reference pathway by orthology. The organism may not use every step.
Class: Metabolism > Metabolism of cofactors and vitamins

## Coenzyme A biosynthesis, pantothenate => CoA (module M00120, complete in this genome)
(1) Pantothenate => D-4'-Phosphopantothenate. ATP + Pantothenate <=> ADP + D-4'-Phosphopantothenate (R03018, EC 2.7.1.33). Catalysed by type I pantothenate kinase: LC20004_04600.
(2) D-4'-Phosphopantothenate => (R)-4'-Phosphopantothenoyl-L-cysteine. CTP + D-4'-Phosphopantothenate + L-Cysteine <=> CMP + Diphosphate + (R)-4'-Phosphopantothenoyl-L-cysteine (R04231, EC 6.3.2.5). Catalysed by phosphopantothenoylcysteine decarboxylase / phosphopantothenate---cysteine ligase: LC20004_08670.
(3) (R)-4'-Phosphopantothenoyl-L-cysteine => Pantetheine 4'-phosphate. (R)-4'-Phosphopantothenoyl-L-cysteine <=> Pantetheine 4'-phosphate + CO2 (R03269, EC 4.1.1.36). Catalysed by phosphopantothenoylcysteine decarboxylase / phosphopantothenate---cysteine ligase: LC20004_08670.
(4) Pantetheine 4'-phosphate <=> Dephospho-CoA. ATP + Pantetheine 4'-phosphate <=> Diphosphate + Dephospho-CoA (R03035, EC 2.7.7.3). Catalysed by pantetheine-phosphate adenylyltransferase: LC20004_06690.
(5) Dephospho-CoA => CoA. ATP + Dephospho-CoA <=> ADP + CoA (R00130, EC 2.7.1.24). Catalysed by dephospho-CoA kinase: LC20004_09075.

## Further reactions
  2-Dehydropantoate <=> (R)-Pantoate. (R)-Pantoate + NADP+ <=> 2-Dehydropantoate + NADPH + H+ (R02472, EC 1.1.1.169). Catalysed by 2-dehydropantoate 2-reductase: LC20004_01525.
  L-Valine <=> 3-Methyl-2-oxobutanoic acid. L-Valine + 2-Oxoglutarate <=> 3-Methyl-2-oxobutanoic acid + L-Glutamate (R01214, EC 2.6.1.42). Catalysed by branched-chain amino acid aminotransferase: LC20004_13540.
  CoA + Apo-[acyl-carrier protein] => Acyl-carrier protein + Adenosine 3',5'-bisphosphate. CoA + Apo-[acyl-carrier protein] <=> Adenosine 3',5'-bisphosphate + Acyl-carrier protein (R01625, EC 2.7.8.7). Catalysed by holo-[acyl-carrier protein] synthase: LC20004_02710.
  Pyruvate => (S)-2-Acetolactate. (S)-2-Acetolactate + CO2 <=> 2 Pyruvate (R00226, EC 2.2.1.6). Catalysed by acetolactate synthase I/II/III large subunit: LC20004_10475, LC20004_13570; acetolactate synthase I/III small subunit: LC20004_13565.
  (S)-2-Acetolactate => (R)-2,3-Dihydroxy-3-methylbutanoate. (R)-2,3-Dihydroxy-3-methylbutanoate + NADP+ <=> (S)-2-Acetolactate + NADPH + H+ (R04439, EC 1.1.1.86). Catalysed by ketol-acid reductoisomerase: LC20004_13560.
  (R)-2,3-Dihydroxy-3-methylbutanoate => 3-Methyl-2-oxobutanoic acid. (R)-2,3-Dihydroxy-3-methylbutanoate <=> 3-Methyl-2-oxobutanoic acid + H2O (R04441, EC 4.2.1.9). Catalysed by dihydroxy-acid dehydratase: LC20004_08160, LC20004_13575.
  5,6-Dihydrouracil => 3-Ureidopropionate. 5,6-Dihydrouracil + H2O <=> 3-Ureidopropionate (R02269, EC 3.5.2.2). Catalysed by dihydropyrimidinase: LC20004_04290.
  Pantetheine => Pantetheine 4'-phosphate. ATP + Pantetheine <=> ADP + Pantetheine 4'-phosphate (R02971, EC 2.7.1.33). Catalysed by type I pantothenate kinase: LC20004_04600.
  N-((R)-Pantothenoyl)-L-cysteine => (R)-4'-Phosphopantothenoyl-L-cysteine. ATP + N-((R)-Pantothenoyl)-L-cysteine <=> ADP + (R)-4'-Phosphopantothenoyl-L-cysteine (R04391, EC 2.7.1.33). Catalysed by type I pantothenate kinase: LC20004_04600.

## Modules complete in this genome
  Valine/isoleucine biosynthesis, pyruvate => valine / 2-oxobutanoate => isoleucine (M00019)
  Coenzyme A biosynthesis, pantothenate => CoA (M00120)
